Organism: Alteromonas portus. Proteins placed by automatic annotation (unreviewed entries).

Sub-pathway: S-adenosyl-L-methionine from L-methionine
Step 1 of 1: methionine adenosyltransferase (EC 2.5.1.6). Genes: metK (E5672_01230, A0A4U0ZKA1)
  L-methionine + ATP + H2O = S-adenosyl-L-methionine + phosphate + diphosphate [RHEA:21080]

Pathway: S-adenosyl-L-methionine biosynthesis (amino-acid biosynthesis) in Alteromonas portus.
